Gluconeogenesis in Oricola thermophila

Class: Carbohydrate biosynthesis. Proteins placed by automatic annotation (unreviewed entries).

Member: pyruvate, water dikinase (EC 2.7.9.2). Genes: ppsA (HTY61_06565, A0A6N1VG61)
  pyruvate + ATP + H2O = phosphoenolpyruvate + AMP + phosphate + 2 H(+) [RHEA:11364]
Member: glucose-6-phosphate isomerase (EC 5.3.1.9). Genes: pgi (HTY61_13745, A0A6N1VF36)
  alpha-D-glucose 6-phosphate = beta-D-fructose 6-phosphate [RHEA:11816]
Member: triose-phosphate isomerase (EC 5.3.1.1). Genes: tpiA (HTY61_06440, A0A6N1VID2)
  D-glyceraldehyde 3-phosphate = dihydroxyacetone phosphate [RHEA:18585]
Member: phosphoenolpyruvate carboxykinase (ATP) (EC 4.1.1.49). Genes: pckA (HTY61_15780, A0A6N1VJ92)
  oxaloacetate + ATP = phosphoenolpyruvate + ADP + CO2 [RHEA:18617]
Member: pyruvate carboxylase (EC 6.4.1.1). Genes: pyc (HTY61_17350, A0A6N1VGQ1)
  hydrogencarbonate + pyruvate + ATP = oxaloacetate + ADP + phosphate + H(+) [RHEA:20844]
